Organism: Mycobacterium europaeum. Proteins placed by automatic annotation (unreviewed entries).

Sub-pathway: L-serine from 3-phospho-D-glycerate
Step 1 of 3: phosphoglycerate dehydrogenase (EC 1.1.1.95); 2-oxoglutarate reductase (EC 1.1.1.399). Genes: serA (BN000_05101, A0A0U1DQR6)
  (2R)-3-phosphoglycerate + NAD(+) = 3-phosphooxypyruvate + NADH + H(+) [RHEA:12641]
  (R)-2-hydroxyglutarate + NAD(+) = 2-oxoglutarate + NADH + H(+) [RHEA:49612]
Step 2 of 3: phosphoserine transaminase (EC 2.6.1.52). Genes: serC (BN000_00419, A0A0U1CY39)
  O-phospho-L-serine + 2-oxoglutarate = 3-phosphooxypyruvate + L-glutamate [RHEA:14329]
  4-(phosphooxy)-L-threonine + 2-oxoglutarate = (R)-3-hydroxy-2-oxo-4-phosphooxybutanoate + L-glutamate [RHEA:16573]
Step 3 of 3: phosphoserine phosphatase (EC 3.1.3.3). Genes: serB (BN000_05032, A0A0U1DQJ0)
  O-phospho-L-serine + H2O = L-serine + phosphate [RHEA:21208]
  O-phospho-D-serine + H2O = D-serine + phosphate [RHEA:24873]

Pathway: L-serine biosynthesis (amino-acid biosynthesis) in Mycobacterium europaeum.
